Organism: Cucumis sativus L.
Source: MapMan bin assignment (PLAZA 5.0)

Genes assigned to this bin (2):
- CsaV3_1G009300
- CsaV3_3G027140

MapMan bin: Protein biosynthesis > organelle machinery > mitochondrial ribosome > small ribosomal subunit proteome > component mtRPS21 or psRPS21
Identifier: 17.7.1.2.18
Parent bin: Protein biosynthesis > organelle machinery > mitochondrial ribosome > small ribosomal subunit proteome
